N-acetylmuramate degradation in Salibacter halophilus

Class: Amino-sugar metabolism. Proteins placed by automatic annotation (unreviewed entries).

Member: N-acetylmuramic acid 6-phosphate etherase (EC 4.2.1.126). Genes: murQ (F3059_00155, A0A6N6M785)
  N-acetyl-D-muramate 6-phosphate + H2O = N-acetyl-D-glucosamine 6-phosphate + (R)-lactate [RHEA:26410]
